A KEGG organism pathway
Organism: Pseudomonas izuensis (Prokaryotes > Bacteria > other Gammaproteobacteria > Pseudomonas)
Genes are placed on KEGG's reference pathway by orthology. The organism may not use every step.

## Reactions
* 2-Bromomaleylacetate => 2-Maleylacetate. 2-Bromomaleylacetate + NADH + H+ <=> 2-Maleylacetate + NAD+ + Bromide (R07781, EC 1.3.1.32). Catalysed by maleylacetate reductase: LAB08_R28070.
* 2-Fluorobenzoate => 2-Fluorocyclohexadiene-cis,cis-1,2-diol-1-carboxylate. 2-Fluorobenzoate + NADH + H+ + Oxygen <=> 2-Fluorocyclohexadiene-cis,cis-1,2-diol-1-carboxylate + NAD+ (R08100, EC 1.14.12.10). Catalysed by benzoate/toluate 1,2-dioxygenase subunit alpha: benA (LAB08_R37370); benzoate/toluate 1,2-dioxygenase subunit beta: benB (LAB08_R37360); benzoate/toluate 1,2-dioxygenase reductase component: LAB08_R37350.
* 2-Fluorobenzoate => 6-Fluorocyclohexadiene-cis,cis-1,2-diol-1-carboxylate. 2-Fluorobenzoate + NADH + H+ + Oxygen <=> 6-Fluorocyclohexadiene-cis,cis-1,2-diol-1-carboxylate + NAD+ (R08101, EC 1.14.12.10). Catalysed by benzoate/toluate 1,2-dioxygenase subunit alpha: benA; benzoate/toluate 1,2-dioxygenase subunit beta: benB; benzoate/toluate 1,2-dioxygenase reductase component: LAB08_R37350.
* 3-Fluorocatechol => 2-Fluoro-cis,cis-muconate. 3-Fluorocatechol + Oxygen <=> 2-Fluoro-cis,cis-muconate (R08114, EC 1.13.11.1). Catalysed by catechol 1,2-dioxygenase: catA (LAB08_R37420).
* 5-Fluoromuconolactone => 2-Maleylacetate. 5-Fluoromuconolactone + H2O <=> 2-Maleylacetate + Hydrofluoric acid (R08120, EC 3.1.1.45). Catalysed by carboxymethylenebutenolidase: LAB08_R22850.
* 4-Fluorocatechol => 3-Fluoro-cis,cis-muconate. 4-Fluorocatechol + Oxygen <=> 3-Fluoro-cis,cis-muconate (R08115, EC 1.13.11.1). Catalysed by catechol 1,2-dioxygenase: catA.
* 3-Fluoro-cis,cis-muconate <=> 4-Fluoromuconolactone (R08116, EC 5.5.1.1). Catalysed by muconate cycloisomerase: LAB08_R37440.
* 4-Fluoromuconolactone => 2-Maleylacetate. 4-Fluoromuconolactone + H2O <=> 2-Maleylacetate + Hydrofluoric acid (R08121, EC 3.1.1.45). Catalysed by carboxymethylenebutenolidase: LAB08_R22850.
* 3-Fluorobenzoate => 3-Fluorocyclohexadiene-cis,cis-1,2-diol-1-carboxylate. 3-Fluorobenzoate + NADH + Oxygen + H+ <=> 3-Fluorocyclohexadiene-cis,cis-1,2-diol-1-carboxylate + NAD+ (R08108, EC 1.14.12.10). Catalysed by benzoate/toluate 1,2-dioxygenase subunit alpha: benA; benzoate/toluate 1,2-dioxygenase subunit beta: benB; benzoate/toluate 1,2-dioxygenase reductase component: LAB08_R37350.
* 3-Fluorocyclohexadiene-cis,cis-1,2-diol-1-carboxylate => 3-Fluorocatechol. 3-Fluorocyclohexadiene-cis,cis-1,2-diol-1-carboxylate + NAD+ <=> 3-Fluorocatechol + NADH + CO2 + H+ (R08111, EC 1.3.1.25). Catalysed by dihydroxycyclohexadiene carboxylate dehydrogenase: LAB08_R37340.
* 3-Fluorobenzoate => 5-Fluorocyclohexadiene-cis,cis-1,2-diol-1-carboxylate. 3-Fluorobenzoate + NADH + H+ + Oxygen <=> 5-Fluorocyclohexadiene-cis,cis-1,2-diol-1-carboxylate + NAD+ (R08109, EC 1.14.12.10). Catalysed by benzoate/toluate 1,2-dioxygenase subunit alpha: benA; benzoate/toluate 1,2-dioxygenase subunit beta: benB; benzoate/toluate 1,2-dioxygenase reductase component: LAB08_R37350.
* 5-Fluorocyclohexadiene-cis,cis-1,2-diol-1-carboxylate => 4-Fluorocatechol. 5-Fluorocyclohexadiene-cis,cis-1,2-diol-1-carboxylate + NAD+ <=> 4-Fluorocatechol + NADH + CO2 + H+ (R08112, EC 1.3.1.25). Catalysed by dihydroxycyclohexadiene carboxylate dehydrogenase: LAB08_R37340.
* 4-Fluorobenzoate => 4-Fluorocyclohexadiene-cis,cis-1,2-diol-1-carboxylate. 4-Fluorobenzoate + NADH + H+ + Oxygen <=> 4-Fluorocyclohexadiene-cis,cis-1,2-diol-1-carboxylate + NAD+ (R08110, EC 1.14.12.10). Catalysed by benzoate/toluate 1,2-dioxygenase subunit alpha: benA; benzoate/toluate 1,2-dioxygenase subunit beta: benB; benzoate/toluate 1,2-dioxygenase reductase component: LAB08_R37350.
* 4-Fluorocyclohexadiene-cis,cis-1,2-diol-1-carboxylate => 4-Fluorocatechol. 4-Fluorocyclohexadiene-cis,cis-1,2-diol-1-carboxylate + NAD+ <=> 4-Fluorocatechol + NADH + CO2 + H+ (R08113, EC 1.3.1.25). Catalysed by dihydroxycyclohexadiene carboxylate dehydrogenase: LAB08_R37340.

The pathway described above: Fluorobenzoate degradation - Pseudomonas izuensis
KEGG pathway piz00364
Class: Metabolism > Xenobiotics biodegradation and metabolism
